Organism: Homo sapiens

Predicted complexes listed under this subunit:
1. [this subunit], STOML2 [hu.MAP3]

Subunit: COX5B